Organism: Kosakonia arachidis. Proteins placed by automatic annotation (unreviewed entries).

Sub-pathway: glycolate from 2-phosphoglycolate
Step 1 of 1: phosphoglycolate phosphatase (EC 3.1.3.18). Genes: SAMN05192562_10844 (A0A1I7DZY6)
  2-phosphoglycolate + H2O = glycolate + phosphate [RHEA:14369]

Pathway: glycolate biosynthesis (organic acid metabolism) in Kosakonia arachidis.
